Thiamine diphosphate biosynthesis in Chryseobacterium soli

Class: Cofactor biosynthesis. Proteins placed by automatic annotation (unreviewed entries).

Sub-pathway: 4-methyl-5-(2-phosphoethyl)-thiazole from 5-(2-hydroxyethyl)-4-methylthiazole
Step 1 of 1: hydroxyethylthiazole kinase (EC 2.7.1.50). Genes: thiM (IW15_08455, A0A086A7Z6)
  5-(2-hydroxyethyl)-4-methylthiazole + ATP = 4-methyl-5-(2-phosphooxyethyl)-thiazole + ADP + H(+) [RHEA:24212]

Sub-pathway: thiamine phosphate from 4-amino-2-methyl-5-diphosphomethylpyrimidine and 4-methyl-5-(2-phosphoethyl)-thiazole
Step 1 of 1: thiamine phosphate synthase (EC 2.5.1.3). Genes: thiE (IW15_03725, A0A086ACY9)
  2-[(2R,5Z)-2-carboxy-4-methylthiazol-5(2H)-ylidene]ethyl phosphate + 4-amino-2-methyl-5-(diphosphooxymethyl)pyrimidine + 2 H(+) = thiamine phosphate + CO2 + diphosphate [RHEA:47844]
  4-methyl-5-(2-phosphooxyethyl)-thiazole + 4-amino-2-methyl-5-(diphosphooxymethyl)pyrimidine + H(+) = thiamine phosphate + diphosphate [RHEA:22328]
  2-(2-carboxy-4-methylthiazol-5-yl)ethyl phosphate + 4-amino-2-methyl-5-(diphosphooxymethyl)pyrimidine + 2 H(+) = thiamine phosphate + CO2 + diphosphate [RHEA:47848]
Step 1 of 1: thiamine phosphate synthase (EC 2.5.1.3). Genes: thiE (IW15_08450, A0A086A7Z5)
  2-[(2R,5Z)-2-carboxy-4-methylthiazol-5(2H)-ylidene]ethyl phosphate + 4-amino-2-methyl-5-(diphosphooxymethyl)pyrimidine + 2 H(+) = thiamine phosphate + CO2 + diphosphate [RHEA:47844]
  2-(2-carboxy-4-methylthiazol-5-yl)ethyl phosphate + 4-amino-2-methyl-5-(diphosphooxymethyl)pyrimidine + 2 H(+) = thiamine phosphate + CO2 + diphosphate [RHEA:47848]
  4-methyl-5-(2-phosphooxyethyl)-thiazole + 4-amino-2-methyl-5-(diphosphooxymethyl)pyrimidine + H(+) = thiamine phosphate + diphosphate [RHEA:22328]

Sub-pathway: thiamine diphosphate from thiamine phosphate
Step 1 of 1: thiamine-phosphate kinase (EC 2.7.4.16). Genes: thiL (IW15_01970, A0A086AC20)
  thiamine phosphate + ATP = thiamine diphosphate + ADP [RHEA:15913]

Not placed at a step:
Member: thiazole synthase (EC 2.8.1.10). Genes: thiG (IW15_03730, A0A086ACZ0)
  [ThiS sulfur-carrier protein]-C-terminal-Gly-aminoethanethioate + 2-iminoacetate + 1-deoxy-D-xylulose 5-phosphate = [ThiS sulfur-carrier protein]-C-terminal Gly-Gly + 2-[(2R,5Z)-2-carboxy-4-methylthiazol-5(2H)-ylidene]ethyl phosphate + 2 H2O + H(+) [RHEA:26297]
Member: aminopyrimidine aminohydrolase (EC 3.5.99.2). Genes: IW15_08440 (A0A086A7Z3)
  4-amino-5-aminomethyl-2-methylpyrimidine + H2O = 4-amino-5-hydroxymethyl-2-methylpyrimidine + NH4(+) [RHEA:31799]
  thiamine + H2O = 5-(2-hydroxyethyl)-4-methylthiazole + 4-amino-5-hydroxymethyl-2-methylpyrimidine + H(+) [RHEA:17509]
